# Staphylococcus aureus B4-59C

Carbohydrate-active enzymes of this genome, by CAZy family (locus or protein name [GenBank protein]).
Taxonomy ID: 1280
Lineage: cellular organisms; Bacteria; Bacillati; Bacillota; Bacilli; Caryophanales; Staphylococcaceae; Staphylococcus
Glycoside Hydrolases (GH) in 13 proteins; GlycosylTransferases (GT) in 22 proteins; Polysaccharide Lyases (PL) in 1 proteins; Carbohydrate Esterases (CE) in 2 proteins; Carbohydrate-Binding Modules (CBM) in 5 proteins

GH1 (2): FP482_11545 (LacG) [QDS58528.1]; FP482_01460 [QDS56725.1]
GH13 (2): FP482_02555 (TreC) [QDS56926.1]; FP482_07750 [QDS57884.1]
GH32 (1): FP482_10695 [QDS58382.1]
GH73 (5): FP482_00035 [QDS56472.1]; FP482_09105 [QDS58136.1]; FP482_12150 [QDS59087.1]; FP482_05325 [QDS57430.1]; FP482_13215 [QDS58835.1]
GH170 (1): FP482_01065 [QDS59001.1]
GHnc (2): FP482_11025 (SceD) [QDS58436.1]; FP482_13670 (IsaA) [QDS58916.1]
GT2 (5): FP482_03515 [QDS57087.1]; FP482_00145 (PgaC) [QDS56490.1]; FP482_03840 [QDS57151.1]; FP482_13640 [QDS58911.1]; FP482_01420 [QDS56717.1]
GT4 (8): FP482_07495 (BshA) [QDS57833.1]; FP482_00760 [QDS56599.1]; FP482_03130 [QDS57018.1]; FP482_05230 (fragment) [QDS57411.1]; FP482_00895 [QDS56625.1]; FP482_00055 (GtfA) [QDS56476.1]; FP482_03125 [QDS57017.1]; FP482_00910 [QDS56628.1]
GT8 (1): FP482_00050 (GtfB) [QDS56475.1]
GT26 (1): FP482_03495 [QDS57083.1]
GT28 (2): FP482_07290 [QDS57794.1]; FP482_05120 [QDS57393.1]
GT51 (3): FP482_09830 [QDS58232.1]; FP482_08870 [QDS58093.1]; FP482_07455 [QDS57825.1]
GT119 (2): FP482_05630 [QDS57488.1]; FP482_10955 [QDS58425.1]
PL8 (1): FP482_11615 [QDS58541.1]
CE4 (1): FP482_00155 (IcaB) [QDS56492.1]
CE9 (1): FP482_03825 (NagA) [QDS57148.1]
CBM50 (3): FP482_04130 [QDS57207.1]; FP482_06360 [QDS57624.1]; FP482_07615 (EbpS) [QDS57857.1]
CBM50+CBM50 (1): FP482_03640 [QDS57112.1]
CBM50+CBM50+CBM50 (1): FP482_02500 (AaA) [QDS56916.1]